Nitrogen metabolism in Thalassotalea agarivorans DSM 19706
Subsystem of EMBL GEMs Thalassotalea agarivorans DSM 19706, a genome-scale metabolic model of Thalassotalea agarivorans DSM 19706. It holds 7 reactions and 5 genes.
The model file names no subsystems; reactions are grouped by the subsystem or pathway that their identifiers have in BiGG, VMH, KEGG or MetaCyc, so a group may be only a fragment of its pathway.

1. 4-(2-Aminoethyl)-1,2-benzenediol:oxygen oxidoreductase(deaminating)(flavin-containing) (42A12BOOXpp), EC 1.4.99.4
   Dopamine + H2O + O2 → 3,4-Dihydroxyphenylacetaldehyde + Hydrogen peroxide + Ammonium  (periplasm)

2. Allantoinase (ALLTN), EC 3.5.2.5
   Allantoin + H2O → Allantoate + H+  (cytosol)
   Genes: WP_093327338.1

3. Nitrate reductase (Ubiquinol-8) (NO3R1bpp)
   Ubiquinol-8 [cytosol] + Nitrate [periplasm] → Ubiquinone-8 [cytosol] + H2O [periplasm] + Nitrite [periplasm]
   Genes: WP_093327256.1 and WP_093327258.1 and WP_093327259.1

4. Nitrate reductase (Menaquinol-8) (periplasm) (NO3R2bpp), EC 1.7.99.4
   Menaquinol 8 [cytosol] + Nitrate [periplasm] → Menaquinone 8 [cytosol] + H2O [periplasm] + Nitrite [periplasm]
   Genes: WP_093327256.1 and WP_093327258.1 and WP_093327259.1

5. Nitric oxide dioxygenase (NODOx), EC 1.14.12.17
   NADH + 2 Nitric oxide + 2 O2 → H+ + NAD+ + 2 Nitrate  (cytosol)

6. Ferredoxin-nitrate reductase (NAR_syn), EC 1.7.7.2
   2 H+ + Nitrate + 2 Reduced ferredoxin → H2O + Nitrite + 2 Oxidized ferredoxin  (cytosol)
   Genes: WP_093328656.1

7. Ureidoglycolate hydrolase (UGLYCH), EC 3.5.3.19
   2 H+ + H2O + (-)-Ureidoglycolate → CO2 + Glyoxylate + 2 Ammonium  (cytosol)